RNA processing > pre-mRNA splicing > spliceosome-associated non-snRNP MOS4-associated complex (MAC) > associated components > component MOS2
Brassica rapa, MapMan bin assignment (PLAZA 5.0)

Identifier: 16.2.5.2.8
Parent bin: RNA processing > pre-mRNA splicing > spliceosome-associated non-snRNP MOS4-associated complex (MAC) > associated components

Genes assigned to this bin (1):
- BraA05t21310Z
